Pathway: Glycine, serine and threonine metabolism - Salinibacterium sp. dk2585
KEGG pathway sald00260
Organism: Salinibacterium sp. dk2585 (Prokaryotes > Bacteria > Actinomycetota > Salinibacterium)
Derived from the reference map by orthology, which does not show that the pathway is active here.
Class: Metabolism > Amino acid metabolism

[Threonine biosynthesis, aspartate => homoserine => threonine (module M00018, complete in this genome)]
(1) L-Aspartate => 4-Phospho-L-aspartate. ATP + L-Aspartate <=> ADP + 4-Phospho-L-aspartate (R00480, EC 2.7.2.4). Catalysed by aspartate kinase: FVA74_03390.
(2) 4-Phospho-L-aspartate => L-Aspartate 4-semialdehyde. L-Aspartate 4-semialdehyde + Orthophosphate + NADP+ <=> 4-Phospho-L-aspartate + NADPH + H+ (R02291, EC 1.2.1.11). Catalysed by aspartate-semialdehyde dehydrogenase: FVA74_03395.
(3) L-Aspartate 4-semialdehyde <=> L-Homoserine. L-Homoserine + NAD+ <=> L-Aspartate 4-semialdehyde + NADH + H+ (R01773, EC 1.1.1.3). Catalysed by homoserine dehydrogenase: FVA74_09385. Alternatively: L-Homoserine + NADP+ <=> L-Aspartate 4-semialdehyde + NADPH + H+ (R01775, EC 1.1.1.3). Catalysed by homoserine dehydrogenase: FVA74_09385.
(4) L-Homoserine => O-Phospho-L-homoserine. ATP + L-Homoserine <=> ADP + O-Phospho-L-homoserine (R01771, EC 2.7.1.39). Catalysed by homoserine kinase: FVA74_09375.
(5) O-Phospho-L-homoserine => L-Threonine. O-Phospho-L-homoserine + H2O <=> L-Threonine + Orthophosphate (R01466, EC 4.2.3.1). Catalysed by threonine synthase: FVA74_09380.

[Ectoine biosynthesis, aspartate => ectoine (module M00033, complete in this genome)]
(1) L-Aspartate => 4-Phospho-L-aspartate. Reaction R00480 (FVA74_03390), as in step 1 of module M00018.
(2) 4-Phospho-L-aspartate => L-Aspartate 4-semialdehyde. Reaction R02291 (FVA74_03395), as in step 2 of module M00018.
(3) L-Aspartate 4-semialdehyde => L-2,4-Diaminobutanoate. L-Glutamate + L-Aspartate 4-semialdehyde <=> 2-Oxoglutarate + L-2,4-Diaminobutanoate (R06977, EC 2.6.1.76). Catalysed by diaminobutyrate-2-oxoglutarate transaminase: ectB (FVA74_05335).
(4) L-2,4-Diaminobutanoate => N(gamma)-Acetyldiaminobutyrate. L-2,4-Diaminobutanoate + Acetyl-CoA <=> N(gamma)-Acetyldiaminobutyrate + CoA (R06978, EC 2.3.1.178). Catalysed by L-2,4-diaminobutyric acid acetyltransferase: ectA (FVA74_05340).
(5) N(gamma)-Acetyldiaminobutyrate => Ectoine. N(gamma)-Acetyldiaminobutyrate <=> H2O + Ectoine (R06979, EC 4.2.1.108). Catalysed by L-ectoine synthase: FVA74_05330.

[Serine biosynthesis, glycerate-3P => serine (module M00020, complete in this genome)]
(1) 3-Phospho-D-glycerate <=> 3-Phosphonooxypyruvate. 3-Phospho-D-glycerate + NAD+ <=> 3-Phosphonooxypyruvate + NADH + H+ (R01513, EC 1.1.1.95). Catalysed by D-3-phosphoglycerate dehydrogenase / 2-oxoglutarate reductase: FVA74_04450.
(2) 3-Phosphonooxypyruvate <=> O-Phospho-L-serine. O-Phospho-L-serine + 2-Oxoglutarate <=> 3-Phosphonooxypyruvate + L-Glutamate (R04173, EC 2.6.1.52). Catalysed by phosphoserine aminotransferase: FVA74_11800.
(3) O-Phospho-L-serine => L-Serine. O-Phospho-L-serine + H2O <=> L-Serine + Orthophosphate (R00582, EC 3.1.3.3). Catalysed by phosphoserine phosphatase: serB (FVA74_06190).

[Glycine cleavage system (module M00621, complete in this genome)]
(1) Glycine + Lipoylprotein <=> [Protein]-S8-aminomethyldihydrolipoyllysine + CO2 (R03425, EC 1.4.4.2). Catalysed by glycine cleavage system P protein (glycine dehydrogenase): gcvP (FVA74_10175).
(2) [Protein]-S8-aminomethyldihydrolipoyllysine + Tetrahydrofolate <=> Dihydrolipoylprotein + 5,10-Methylenetetrahydrofolate + Ammonia (R04125, EC 2.1.2.10). Catalysed by glycine cleavage system T protein (aminomethyltransferase): gcvT (FVA74_10185).
(3) Dihydrolipoylprotein => Lipoylprotein. Dihydrolipoylprotein + NAD+ <=> Lipoylprotein + NADH + H+ (R03815, EC 1.8.1.4). Catalysed by dihydrolipoyl dehydrogenase: lpdA (FVA74_06875).
(4) From the substrate of step 2: Glycine + Tetrahydrofolate => Ammonia + 5,10-Methylenetetrahydrofolate. Glycine + Tetrahydrofolate + NAD+ <=> 5,10-Methylenetetrahydrofolate + Ammonia + CO2 + NADH + H+ (R01221, EC 1.4.1.27). Catalysed by glycine cleavage system P protein (glycine dehydrogenase): gcvP; dihydrolipoyl dehydrogenase: lpdA; glycine cleavage system T protein (aminomethyltransferase): gcvT; glycine cleavage system H protein: gcvH (FVA74_10180).

[Further reactions]
Glycine <=> L-Serine. 5,10-Methylenetetrahydrofolate + Glycine + H2O <=> Tetrahydrofolate + L-Serine (R00945, EC 2.1.2.1). Catalysed by glycine hydroxymethyltransferase: FVA74_12220.
L-Serine => Pyruvate. L-Serine <=> Pyruvate + Ammonia (R00220, EC 4.3.1.19). Catalysed by threonine dehydratase: FVA74_10410.
L-Serine + L-Homocysteine => L-Cystathionine. L-Serine + L-Homocysteine <=> L-Cystathionine + H2O (R01290, EC 4.2.1.22). Catalysed by cystathionine beta-synthase: FVA74_03175.
Ectoine => 5-Hydroxyectoine. Ectoine + 2-Oxoglutarate + Oxygen <=> 5-Hydroxyectoine + Succinate + CO2 (R08050, EC 1.14.11.55). Catalysed by ectoine hydroxylase: thpD (FVA74_05325).
L-Threonine <=> Glycine. L-Threonine <=> Glycine + Acetaldehyde (R00751, EC 4.1.2.48). Catalysed by threonine aldolase: FVA74_00945.
Glycine <=> L-Allothreonine. L-Allothreonine <=> Glycine + Acetaldehyde (R06171, EC 4.1.2.48). Catalysed by threonine aldolase: FVA74_00945.
L-Threonine => 2-Oxobutanoate. L-Threonine <=> 2-Oxobutanoate + Ammonia (R00996, EC 4.3.1.19). Catalysed by threonine dehydratase: FVA74_10410.
L-Serine => L-Cysteine. L-Serine + Hydrogen sulfide <=> L-Cysteine + H2O (R00891, EC 4.2.1.22). Catalysed by cystathionine beta-synthase: FVA74_03175.
L-Serine => L-Tryptophan. L-Serine + Indoleglycerol phosphate <=> L-Tryptophan + D-Glyceraldehyde 3-phosphate + H2O (R02722, EC 4.2.1.20). Catalysed by tryptophan synthase alpha chain: FVA74_06415; tryptophan synthase beta chain: trpB (FVA74_06420).
D-Glycerate => 2-Phospho-D-glycerate. D-Glycerate + ATP <=> 2-Phospho-D-glycerate + ADP (R08572, EC 2.7.1.165). Catalysed by glycerate 2-kinase: FVA74_12305.
2-Phospho-D-glycerate <=> 3-Phospho-D-glycerate (R01518, EC 5.4.2.11). Catalysed by 2,3-bisphosphoglycerate-dependent phosphoglycerate mutase: FVA74_11980.

[Modules complete in this genome]
Serine biosynthesis, glycerate-3P => serine (M00020)
Ectoine biosynthesis, aspartate => ectoine (M00033)
Threonine biosynthesis, aspartate => homoserine => threonine (M00018)
Glycine cleavage system (M00621)
